Collecting duct acid secretion - Enhydra lutris kenyoni (northern sea otter)
KEGG pathway elk04966
Organism: Enhydra lutris kenyoni (northern sea otter) (Eukaryotes > Animals > Mammals > Carnivora)
Derived from the reference map by orthology, which does not show that the pathway is active here.
Class: Organismal Systems > Excretory system

One of the important roles of the collecting duct segment of the kidney nephron is acid secretion. As daily food intake loads acid into the body, urinary acid excretion is essential, and urine pH can drop as low as 4.5. The alpha-intercalated cell of collecting duct is the main responsible for hydrogen secretion into the urine. The carbon dioxide, which is generated in the cells and enters from the blood, is changed to carbonic acid. This carbonic acid is divided into hydrogen ion and bicarbonate ion. Intracellular CA II catalyses the formation of these ions. The hydrogen ion is secreted into the lumen by the luminal H(+)-ATPase. The bicarbonate ion is transported to the blood side by the anion exchanger type 1. Hydrogen ion in the lumen is trapped by urinary buffers. These include ammonium and phosphate.

[Genes]
- ATP4A (111161471): potassium-transporting ATPase alpha chain 1 [K01542; EC 7.2.2.19]
- ATP4B (111147139): potassium-transporting ATPase subunit beta [K01543; EC 7.2.2.19]
- 111151188: V-type proton ATPase catalytic subunit A [K02145; EC 7.1.2.2]
- 111146695: V-type H+-transporting ATPase subunit d [K02146]
- 111152837: V-type H+-transporting ATPase subunit d [K02146]
- 111148052: V-type proton ATPase subunit B, kidney isoform [K02147]
- 111155049: V-type proton ATPase subunit B, brain isoform [K02147]
- 111146645: V-type H+-transporting ATPase subunit C [K02148]
- 111154195: V-type H+-transporting ATPase subunit C [K02148]
- 111148774: V-type H+-transporting ATPase subunit D [K02149]
- 111155954: V-type H+-transporting ATPase subunit E [K02150]
- 111159822: V-type H+-transporting ATPase subunit E [K02150]
- 111152026: V-type H+-transporting ATPase subunit F [K02151]
- 111142544: V-type H+-transporting ATPase subunit G [K02152]
- 111146191: V-type H+-transporting ATPase subunit G [K02152]
- 111151163: V-type H+-transporting ATPase subunit G [K02152]
- 111152277: V-type H+-transporting ATPase subunit G [K02152]
- 111141215: V-type H+-transporting ATPase subunit e [K02153]
- 111154444: V-type H+-transporting ATPase subunit e [K02153]
- TCIRG1 (111150062): V-type proton ATPase 116 kDa subunit a [K02154]
- ATP6V0A1 (111151299): V-type proton ATPase 116 kDa subunit a isoform X1 [K02154]
- ATP6V0A4 (111151992): V-type proton ATPase 116 kDa subunit a [K02154]
- ATP6V0A2 (111156406): V-type proton ATPase 116 kDa subunit a [K02154]
- ATP6V0C (111156039): V-type H+-transporting ATPase 16kDa proteolipid subunit [K02155]
- 111158140: band 3 anion transport protein [K06573]
- 111153424: solute carrier family 12 member 7 isoform X1 [K13627]
- 111146638: carbonic anhydrase 2 [K18245; EC 4.2.1.1]
